Organism: Wenjunlia vitaminophila. Proteins placed by automatic annotation (unreviewed entries).

Member: phosphoenolpyruvate carboxykinase (GTP) (EC 4.1.1.32). Genes: pckG (AQ490_09545, A0A0T6LM97)
  oxaloacetate + GTP = phosphoenolpyruvate + GDP + CO2 [RHEA:10388]
Member: fructose-bisphosphatase (EC 3.1.3.11). Genes: AQ490_09715 (A0A0T6LLS5)
  beta-D-fructose 1,6-bisphosphate + H2O = beta-D-fructose 6-phosphate + phosphate [RHEA:11064]
Member: pyruvate, water dikinase (EC 2.7.9.2). Genes: AQ490_18100 (A0A0T6LUY7)
  pyruvate + ATP + H2O = phosphoenolpyruvate + AMP + phosphate + 2 H(+) [RHEA:11364]
Member: glucose-6-phosphate isomerase (EC 5.3.1.9). Genes: pgi (AQ490_10460, A0A0T6LML9)
  alpha-D-glucose 6-phosphate = beta-D-fructose 6-phosphate [RHEA:11816]
Member: triose-phosphate isomerase (EC 5.3.1.1). Genes: tpiA (AQ490_03265, A0A0T6LT48)
  D-glyceraldehyde 3-phosphate = dihydroxyacetone phosphate [RHEA:18585]

Pathway: gluconeogenesis (carbohydrate biosynthesis) in Wenjunlia vitaminophila.
